Organism: Nocardioides ginsengisegetis. Proteins placed by automatic annotation (unreviewed entries).

Sub-pathway: 7,8-dihydroneopterin triphosphate from GTP
Step 1 of 1: GTP cyclohydrolase I (EC 3.5.4.16). Genes: folE (FB382_002056, A0A7W3J040), folE (FB382_003513, A0A7W3J2X1)
  GTP + H2O = 7,8-dihydroneopterin 3'-triphosphate + formate + H(+) [RHEA:17473]

Pathway: 7,8-dihydroneopterin triphosphate biosynthesis (cofactor biosynthesis) in Nocardioides ginsengisegetis.
